UDP-N-acetyl-alpha-D-glucosamine biosynthesis in Methylocapsa palsarum

Class: Nucleotide-sugar biosynthesis. Proteins placed by automatic annotation (unreviewed entries).

Sub-pathway: UDP-N-acetyl-alpha-D-glucosamine from N-acetyl-alpha-D-glucosamine 1-phosphate
Step 1 of 1: UDP-N-acetylglucosamine diphosphorylase (EC 2.7.7.23); glucosamine-1-phosphate N-acetyltransferase (EC 2.3.1.157). Genes: glmU (SAMN05444581_11660, A0A1I4BU81)
  N-acetyl-alpha-D-glucosamine 1-phosphate + UTP + H(+) = UDP-N-acetyl-alpha-D-glucosamine + diphosphate [RHEA:13509]
  alpha-D-glucosamine 1-phosphate + acetyl-CoA = N-acetyl-alpha-D-glucosamine 1-phosphate + CoA + H(+) [RHEA:13725]
